AMP biosynthesis via salvage pathway in Pikeienuella piscinae

Class: Purine metabolism. Proteins placed by automatic annotation (unreviewed entries).

Sub-pathway: AMP from ADP
Step 1 of 1: adenylate kinase (EC 2.7.4.3). Genes: adk (G5B40_20380, A0A7M3T6G7)
  AMP + ATP = 2 ADP [RHEA:12973]

Sub-pathway: AMP from adenine
Step 1 of 1: adenine phosphoribosyltransferase (EC 2.4.2.7). Genes: apt (G5B40_02065, A0A7L5BTH4)
  AMP + diphosphate = 5-phospho-alpha-D-ribose 1-diphosphate + adenine [RHEA:16609]
